Pathway: Nitrotoluene degradation - Vibrio nigripulchritudo
KEGG pathway vni00633
Organism: Vibrio nigripulchritudo (Prokaryotes > Bacteria > other Gammaproteobacteria > Vibrio)
Projected from a reference pathway through KEGG orthologs, so not all of it need apply to this organism.
Class: Metabolism > Xenobiotics biodegradation and metabolism

Reactions:
* Trinitrotoluene => 4-Hydroxylamino-2,6-dinitrotoluene. Trinitrotoluene + 2 NADPH + 2 H+ <=> 4-Hydroxylamino-2,6-dinitrotoluene + 2 NADP+ + H2O (R08014, EC 1.-.-.-). Catalysed by N-ethylmaleimide reductase: xenB (VIBNI_B1429).
* Trinitrotoluene => 4-Hydroxylamino-2,6-dinitrotoluene. Trinitrotoluene + 2 NADH + 2 H+ <=> 4-Hydroxylamino-2,6-dinitrotoluene + 2 NAD+ + H2O (R08017, EC 1.-.-.-). Catalysed by N-ethylmaleimide reductase: xenB.
* Trinitrotoluene => 2-Hydroxylamino-4,6-dinitrotoluene. Trinitrotoluene + 2 NADH + 2 H+ <=> 2-Hydroxylamino-4,6-dinitrotoluene + 2 NAD+ + H2O (R08042, EC 1.-.-.-). Catalysed by N-ethylmaleimide reductase: xenB.
